Organism: Helianthus annuus
Source: MapMan bin assignment (PLAZA 5.0)

Genes assigned to this bin (1):
- HanXRQChr14g0461161

MapMan bin: Phytohormone action > salicylic acid > biosynthesis > isochorismate synthase
Identifier: 11.8.1.1
Parent bin: Phytohormone action > salicylic acid > biosynthesis
